A KEGG organism pathway
Organism: Treponema denticola (Prokaryotes > Bacteria > Spirochaetota > Treponema)
The steps and any description are KEGG's general ones. This genome's genes are matched to them by orthology.

[Reactions]
- Phosphoenolpyruvate <=> 3-Phosphonopyruvate (R00661, EC 5.4.2.9). Catalysed by phosphoenolpyruvate phosphomutase / 2-hydroxyethylphosphonate cytidylyltransferase: TDE_1413.
- 3-Phosphonopyruvate => Phosphonoacetaldehyde. 3-Phosphonopyruvate <=> Phosphonoacetaldehyde + CO2 (R04053, EC 4.1.1.82). Catalysed by phosphonopyruvate decarboxylase: TDE_1414.
- 2-Aminoethylphosphonate => Phosphonoacetaldehyde. 2-Aminoethylphosphonate + Pyruvate <=> Phosphonoacetaldehyde + L-Alanine (R04152, EC 2.6.1.37). Catalysed by 2-aminoethylphosphonate-pyruvate transaminase: TDE_1415.

The pathway described above: Phosphonate and phosphinate metabolism - Treponema denticola
KEGG pathway tde00440
Class: Metabolism > Metabolism of other amino acids
